MapMan bin: Phytohormone action > salicylic acid > perception and signal transduction > receptor protein (NPR3/4)
Species: Cucumis sativus L.
Database: MapMan bin assignment (PLAZA 5.0)
Identifier: 11.8.2.1
Parent bin: Phytohormone action > salicylic acid > perception and signal transduction

Genes assigned to this bin (1):
- CsaV3_4G007550
